# Solute transport > channels > calcium-dependent anion channel (Ca-ClC)

Organism: Citrus clementina
Source: MapMan bin assignment (PLAZA 5.0)

Genes assigned to this bin (1):
- LOC18037514 (anoctamin-like protein At1g73020)

Identifier: 24.3.14
Parent bin: Solute transport > channels
